Adenosylcobalamin biosynthesis in Psychrobacter cryohalolentis K5

Class: Cofactor biosynthesis. Proteins placed by automatic annotation (unreviewed entries).

Sub-pathway: adenosylcobalamin from cob(II)yrinate a,c-diamide
Step 2 of 7: corrinoid adenosyltransferase (EC 2.5.1.17). Genes: Pcryo_1002 (Q1QC20)
  2 cob(II)alamin + reduced [electron-transfer flavoprotein] + 2 ATP = 2 adenosylcob(III)alamin + 2 triphosphate + oxidized [electron-transfer flavoprotein] + 3 H(+) [RHEA:28671]
  2 cob(II)yrinate a,c diamide + reduced [electron-transfer flavoprotein] + 2 ATP = 2 adenosylcob(III)yrinate a,c-diamide + 2 triphosphate + oxidized [electron-transfer flavoprotein] + 3 H(+) [RHEA:11528]
Step 7 of 7: adenosylcobinamide-GDP ribazoletransferase (EC 2.7.8.26). Genes: cobS (Pcryo_1027, Q1QBZ5)
  alpha-ribazole + adenosylcob(III)inamide-GDP = adenosylcob(III)alamin + GMP + H(+) [RHEA:16049]
  alpha-ribazole 5'-phosphate + adenosylcob(III)inamide-GDP = adenosylcob(III)alamin 5'-phosphate + GMP + H(+) [RHEA:23560]
